One subsystem of Gut microbiome atlas model msp_1989, a genome-scale metabolic model of unclassified Bacteroidales (metagenomic species pangenome msp_1989): 7 reactions.
The model file names no subsystems; reactions are grouped by the subsystem or pathway that their identifiers have in BiGG, VMH, KEGG or MetaCyc, so a group may be only a fragment of its pathway.

1. (R)-2-Methyl-3-oxopropanoyl-CoA CoA-carbonylmutase, EC 5.4.99.2
   L-methylmalonyl-CoA ⇌ Succinyl-CoA  (cytosol)

2. L-Leucine:2-oxoglutarate aminotransferase, EC 2.6.1.42, 2.6.1.6, 2.6.1.67
   2-Oxoglutarate + L-Leucine ⇌ L-Glutamate + 4MOP  (cytosol)

3. L-Valine:2-oxoglutarate aminotransferase, EC 2.6.1.42, 2.6.1.6
   2-Oxoglutarate + L-Valine ⇌ L-Glutamate + 3-Methyl-2-oxobutanoate  (cytosol)

4. L-Isoleucine:2-oxoglutarate aminotransferase, EC 2.6.1.42
   2-Oxoglutarate + L-Isoleucine ⇌ L-Glutamate + 3MOP  (cytosol)

5. Propanoyl-CoA:carbon-dioxide ligase (ADP-forming), EC 6.4.1.3
   ATP + Propionyl-CoA + H2CO3 → ADP + Phosphate + H+ + D-methylmalonyl-CoA  (cytosol)

6. (R)-2-Methyl-3-oxopropanoyl-CoA 2-epimerase, EC 5.1.99.1
   L-methylmalonyl-CoA ⇌ D-methylmalonyl-CoA  (cytosol)

7. (S)-Methylmalonate semialdehyde:NAD+ oxidoreductase, EC 1.2.1.3
   H2O + NAD + 3-Oxo-2-methylpropanoate → NADH + 2 H+ + Methylmalonate  (cytosol)

Subsystem: Valine, leucine and isoleucine degradation